Organism: Panicum hallii
Source: MapMan bin assignment (PLAZA 5.0)

Genes assigned to this bin (1):
- Pahal.9G469600

MapMan bin: DNA damage response > DNA damage sensing and signalling > DNA damage checkpoint activation > 9-1-1 DNA damage sensor complex > component RAD9
Identifier: 14.1.3.2.1
Parent bin: DNA damage response > DNA damage sensing and signalling > DNA damage checkpoint activation > 9-1-1 DNA damage sensor complex
